Organism: Oropetium thomaeum
Source: MapMan bin assignment (PLAZA 5.0)

Oxidase (1):
Ot_Chr9_g14691

MapMan bin: Nutrient uptake > sulfur assimilation > sulfite detoxification
Identifier: 25.2.2
Parent bin: Nutrient uptake > sulfur assimilation
Child terms with annotated genes: Nutrient uptake > sulfur assimilation > sulfite detoxification > sulfite oxidase (1)
